Organism: Brassica napus
Source: MapMan bin assignment (PLAZA 5.0)

Genes assigned to this bin (13):
A02p07810 A03p02220 A03p12310 A03p17080 A04p23230 A10p15930 C02p13450 C03p02560 C03p14450 C03p20170 C03p20180 C04p59380 C09p50200

MapMan bin: Cytoskeleton organisation > microfilament network > actin-membrane compartment interaction > NET-type actin-membrane nexus protein families > actin-binding protein (NET4)
Identifier: 20.2.5.1.4
Parent bin: Cytoskeleton organisation > microfilament network > actin-membrane compartment interaction > NET-type actin-membrane nexus protein families
